Tetrahydrofolate interconversion in Candidatus Undinarchaeum marinum

Class: One-carbon metabolism. Proteins placed by automatic annotation (unreviewed entries).

Member: methenyltetrahydrofolate cyclohydrolase (EC 3.5.4.9); methylenetetrahydrofolate dehydrogenase (NADP(+)) (EC 1.5.1.5). Genes: folD (H1011_02415, A0A832ULZ6)
  (6R)-5,10-methenyltetrahydrofolate + H2O = (6R)-10-formyltetrahydrofolate + H(+) [RHEA:23700]
  (6R)-5,10-methylene-5,6,7,8-tetrahydrofolate + NADP(+) = (6R)-5,10-methenyltetrahydrofolate + NADPH [RHEA:22812]
